Piscirickettsia salmonis LF-89 = ATCC VR-1361
=============================================

Carbohydrate-active enzymes of this genome, by CAZy family (locus or protein name [GenBank protein]).
Taxonomy ID: 1227812
Lineage: cellular organisms; Bacteria; Pseudomonadati; Pseudomonadota; Gammaproteobacteria; Thiotrichales; Piscirickettsiaceae; Piscirickettsia; Piscirickettsia salmonis
Glycoside Hydrolases (GH) in 12 proteins; GlycosylTransferases (GT) in 22 proteins; Carbohydrate Esterases (CE) in 3 proteins; Carbohydrate-Binding Modules (CBM) in 2 proteins

GH3
  PSLF89_1683 (BglX) [AKP73530.1]
  PSLF89_48 (BglX) [AKP72266.1]
GH17
  PSLF89_2615 [AKP74249.1]
GH23
  PSLF89_2283 [AKP74005.2]
GH23+CBM50+CBM50+CBM50+CBM50+CBM50
  PSLF89_2108 [AKP73870.2]
GH32
  PSLF89_1522 [AKP73402.1]
GH73
  PSLF89_2550 (FlgJ) [AKP74200.1]
GH103
  PSLF89_414 (MltB) [AKP72571.1]
GHnc
  PSLF89_2630 (BaX) [AKP74261.1]
  PSLF89_1766 [AKP73601.1]
  PSLF89_2475 [AKP74148.1]
  PSLF89_3064 [AKP74570.1]
GT2
  PSLF89_3031 [AKP74551.1]
  PSLF89_110 (WcaA) [AKP72319.1]
  PSLF89_709 (ArnC) [AKP72812.1]
  PSLF89_3286 [AKP74770.1]
  PSLF89_3032 [AKP74552.1]
GT4
  PSLF89_3284 [AKP74768.1]
  PSLF89_3283 [AKP74767.1]
  PSLF89_928 (LgtG) [AKP72991.1]
  PSLF89_930 (WabH) [AKP72992.1]
GT9
  PSLF89_3034 (RfaF) (fragment) [AKP74554.1]
  PSLF89_3033 (RfaC) [AKP74553.1]
GT19
  PSLF89_1257 (LpxB) [AKP73226.1]
GT28
  PSLF89_16 (MurG) [AKP72237.1]
GT30
  PSLF89_3029 [AKP74549.1]
GT41
  PSLF89_2668 [AKP74288.1]
  PSLF89_1709 [AKP73554.1]
GT51
  PSLF89_143 (PonA) [AKP72341.1]
  PSLF89_287 [AKP72461.2]
GT83
  PSLF89_706 (ArnT) [AKP72809.1]
GT119
  PSLF89_15 [AKP72236.2]
  PSLF89_413 [AKP72570.2]
GTnc
  PSLF89_939 [AKP72997.1]
CE4
  PSLF89_424 (fragment) [ALT18689.1]
  PSLF89_07595 (fragment) [ALT18688.1]
CE11
  PSLF89_22 (LpxC) [AKP72243.1]
CBM50
  PSLF89_1923 [AKP73727.1]